Organism: Pontibacter burrus. Proteins placed by automatic annotation (unreviewed entries).

Sub-pathway: glutaryl-CoA from L-lysine
Step 6 of 6: dihydrolipoyllysine-residue succinyltransferase (EC 2.3.1.61). Genes: odhB (GXP69_17365, A0A6B3LRL3)
  N(6)-[(R)-dihydrolipoyl]-L-lysyl-[protein] + succinyl-CoA = N(6)-[(R)-S(8)-succinyldihydrolipoyl]-L-lysyl-[protein] + CoA [RHEA:15213]

Pathway: L-lysine degradation via saccharopine pathway (amino-acid degradation) in Pontibacter burrus.
